Organism: Aegilops tauschii
Source: MapMan bin assignment (PLAZA 5.0)

Genes assigned to this bin (2):
- AET6Gv20550900
- AET6Gv20490900

MapMan bin: Protein biosynthesis > ribosome biogenesis > large ribosomal subunit (LSU) > LSU proteome > component RPL6
Identifier: 17.1.2.1.4
Parent bin: Protein biosynthesis > ribosome biogenesis > large ribosomal subunit (LSU) > LSU proteome
